Target: Rmc1
Organism: Rattus norvegicus (translated from human by orthology)
Evidence: text mining, prediction, high-throughput screens or automatic expansion of pathway diagrams; not curated as such by hand
Identifier: Q5PPI8

Text-mined or predicted regulation:
- Egf acts on Rmc1 [BEL-Large-Corpus; PMID 17081983]
- Transcription factors without a cited paper, each regulates transcription of Rmc1: A0A8I5ZMQ8, E2f4, Egr1, Ets1, Fos, Foxa1, Tal1, Tfap2c [PAZAR, DoRothEA confidence D]; A6HTZ6 [ENCODE-proximal]; Mitf [HOCOMOCO, PAZAR, DoRothEA confidence C]